Methane metabolism - Macrococcus armenti
KEGG pathway mary00680
Organism: Macrococcus armenti (Prokaryotes > Bacteria > Bacilli > Macrococcus)
Genes are placed on KEGG's reference pathway by orthology. The organism may not use every step.
Class: Metabolism > Energy metabolism

[Formaldehyde assimilation, ribulose monophosphate pathway (module M00345, partly present)]
(1) D-Ribulose 5-phosphate + Formaldehyde => D-arabino-Hex-3-ulose 6-phosphate. Reaction R05338. No gene is listed for this step.
(2) D-arabino-Hex-3-ulose 6-phosphate => D-Fructose 6-phosphate. Reaction R05339. No gene is listed for this step.
(3) D-Fructose 6-phosphate => D-Fructose 1,6-bisphosphate. ATP + D-Fructose 6-phosphate <=> ADP + D-Fructose 1,6-bisphosphate (R00756, EC 2.7.1.11). Catalysed by 6-phosphofructokinase 1: pfkA (LAU42_07645).
(4) D-Fructose 1,6-bisphosphate <=> D-Glyceraldehyde 3-phosphate. D-Fructose 1,6-bisphosphate <=> Glycerone phosphate + D-Glyceraldehyde 3-phosphate (R01068, EC 4.1.2.13). Catalysed by fructose-bisphosphate aldolase, class II: LAU42_10610.

[Further reactions]
- Glycine => L-Serine. 5,10-Methylenetetrahydrofolate + Glycine + H2O <=> Tetrahydrofolate + L-Serine (R00945, EC 2.1.2.1). Catalysed by glycine hydroxymethyltransferase: LAU42_10545.
- 2-Phospho-D-glycerate <=> Phosphoenolpyruvate. 2-Phospho-D-glycerate <=> Phosphoenolpyruvate + H2O (R00658, EC 4.2.1.11). Catalysed by enolase 1/2/3: eno (LAU42_03075).
- Oxaloacetate => (S)-Malate. (S)-Malate + NAD+ <=> Oxaloacetate + NADH + H+ (R00342, EC 1.1.1.37). Catalysed by malate dehydrogenase: mdh (LAU42_07620).
- Acetate <=> Acetyl phosphate. ATP + Acetate <=> ADP + Acetyl phosphate (R00315, EC 2.7.2.1). Catalysed by acetate kinase: LAU42_07715.
- Acetyl phosphate <=> Acetyl-CoA. Acetyl-CoA + Orthophosphate <=> CoA + Acetyl phosphate (R00230, EC 2.3.1.8). Catalysed by phosphate acetyltransferase: pta (LAU42_10965).
- Acetate <=> Acetyl-CoA. ATP + Acetate + CoA <=> AMP + Diphosphate + Acetyl-CoA (R00235, EC 6.2.1.1). Catalysed by acetyl-CoA synthetase: acsA (LAU42_07845).
- (2R)-3-Sulfolactate => 3-Sulfopyruvate. (2R)-3-Sulfolactate + NAD+ <=> 3-Sulfopyruvate + NADH + H+ (R07136, EC 1.1.1.37). Catalysed by malate dehydrogenase: mdh.
- D-Fructose 1,6-bisphosphate => D-Fructose 6-phosphate. D-Fructose 1,6-bisphosphate + H2O <=> D-Fructose 6-phosphate + Orthophosphate (R00762, EC 3.1.3.11). Catalysed by fructose-1,6-bisphosphatase II: glpX (LAU42_10595).
- L-Serine => 5,10-Methylenetetrahydromethanopterin. L-Serine + 5,6,7,8-Tetrahydromethanopterin <=> 5,10-Methylenetetrahydromethanopterin + Glycine + H2O (R09099, EC 2.1.2.1). Catalysed by glycine hydroxymethyltransferase: LAU42_10545.
- 2-Phospho-D-glycerate <=> 3-Phospho-D-glycerate (R01518, EC 5.4.2.12). Catalysed by 2,3-bisphosphoglycerate-independent phosphoglycerate mutase: gpmI (LAU42_03070).
- Formate => CO2. Formate + NAD+ <=> H+ + CO2 + NADH (R00519, EC 1.17.1.9). Catalysed by formate dehydrogenase major subunit: fdhF (LAU42_04200).
